Pathway: Phenylalanine metabolism - Rahnella bonaserana
KEGG pathway rbon00360
Organism: Rahnella bonaserana (Prokaryotes > Bacteria > Enterobacteria > Rahnella)
Derived from the reference map by orthology, which does not show that the pathway is active here.
Class: Metabolism > Amino acid metabolism

Reactions:
  Phenylpyruvate <=> L-Phenylalanine. L-Phenylalanine + 2-Oxoglutarate <=> Phenylpyruvate + L-Glutamate (R00694, EC 2.6.1.1, 2.6.1.57, 2.6.1.9). Catalysed by aspartate aminotransferase: QNM34_07625; histidinol-phosphate aminotransferase: hisC (QNM34_12785); aromatic-amino-acid transaminase: QNM34_20695.
  L-Phenylalanine => N-Acetyl-L-phenylalanine. Acetyl-CoA + L-Phenylalanine <=> CoA + N-Acetyl-L-phenylalanine (R00693, EC 2.3.1.53). Catalysed by L-phenylalanine/L-methionine N-acetyltransferase: QNM34_00845.
  L-Phenylalanine => 2-Phenylacetamide. L-Phenylalanine + Oxygen <=> 2-Phenylacetamide + CO2 (R00698, EC 1.11.1.21). Catalysed by catalase-peroxidase: katG (QNM34_12430).
